Pyridoxal 5'-phosphate salvage in Phellinidium pouzarii

Class: Cofactor metabolism. Proteins placed by automatic annotation (unreviewed entries).

Other members. Genes: EW145_g3621 (A0A4S4L6S1)
